Lipopolysaccharide biosynthesis in Algoriphagus ornithinivorans

Class: Bacterial outer membrane biogenesis. Proteins placed by automatic annotation (unreviewed entries).

Member: 3-deoxy-8-phosphooctulonate synthase (EC 2.5.1.55). Genes: kdsA (SAMN04488519_106273, A0A1I5H3Y5)
  D-arabinose 5-phosphate + phosphoenolpyruvate + H2O = 3-deoxy-alpha-D-manno-2-octulosonate-8-phosphate + phosphate [RHEA:14053]
